UDP-alpha-D-glucuronate biosynthesis in Jannaschia donghaensis

Class: Nucleotide-sugar biosynthesis. Proteins placed by automatic annotation (unreviewed entries).

Sub-pathway: UDP-alpha-D-glucuronate from UDP-alpha-D-glucose
Step 1 of 1: UDP-glucose 6-dehydrogenase (EC 1.1.1.22). Genes: tuaD (JDO7802_01362, A0A0M6YHU0)
  UDP-alpha-D-glucose + 2 NAD(+) + H2O = UDP-alpha-D-glucuronate + 2 NADH + 3 H(+) [RHEA:23596]
